One subsystem of ecModel_batch_curated (Yeast-Species-GEMs, ec_Zygosaccharomyces_rouxii_GEM), a genome-scale metabolic model of Zygosaccharomyces rouxii: 224 reactions and 100 genes (part 1 of 2).

reaction | equation | compartment | EC | gene rule | PMID
2-methylcitrate synthase | H2O + oxaloacetate + propionyl-CoA → 2-methylcitrate + CoA + H+ | mitochondrion | 2.3.3.1 | C5DXE7_ZYGRC | -
4-hydroxy-L-threonine synthase | 4-(phosphonooxy)-L-threonine + H2O → 4-hydroxy-L-threonine + phosphate | cytoplasm | 4.2.3.1 | C5DVQ5_ZYGRC | -
cysteine synthase | hydrogen sulfide + O-acetyl-L-serine → acetate + H+ + L-cysteine | cytoplasm | 2.5.1.47, 2.5.1.49 | C5E1M5_ZYGRC | -
cystathionine gamma-synthase | L-cysteine + O-acetyl-L-homoserine → acetate + H+ + L-cystathionine | cytoplasm | 2.5.1.48 | C5DRG8_ZYGRC | -
cystathionine b-lyase | H2O + L-cystathionine → ammonium + L-homocysteine + pyruvate | cytoplasm | 4.4.1.8 | ZYRO0G19184g | -
5-methyltetrahydropteroyltriglutamate-homocysteine S-methyltransferase | 5-methyltetrahydropteroyltri-L-glutamic acid + L-homocysteine → L-methionine + tetrahydropteroyltri-L-glutamic acid | cytoplasm | 2.1.1.14 | C5DQU3_ZYGRC | -
methionine adenosyltransferase (No1) | ATP + H2O + L-methionine + 7.21501e-10 prot_C5DZ08 → diphosphate + phosphate + S-adenosyl-L-methionine | cytoplasm | - | C5DZ08_ZYGRC | -
methionine synthase | 5-methyltetrahydrofolate + L-homocysteine → H+ + L-methionine + THF | cytoplasm | 2.1.1.14 | C5DQU3_ZYGRC | -
glycine hydroxymethyltransferase (arm) | L-serine + THF → pmet_r_0502 | cytoplasm | - | C5DRK3_ZYGRC or C5DX90_ZYGRC | -
glycine hydroxymethyltransferase (No1) | pmet_r_0502 + 1.8519e-05 prot_C5DRK3 → 5,10-methylenetetrahydrofolate + H2O + L-glycine | cytoplasm | - | C5DRK3_ZYGRC | -
glycine hydroxymethyltransferase (reversible) (arm) | 5,10-methylenetetrahydrofolate + H2O + L-glycine → pmet_r_0502_REV | cytoplasm | - | C5DRK3_ZYGRC or C5DX90_ZYGRC | -
glycine hydroxymethyltransferase (reversible) (No1) | 1.7581e-05 prot_C5DRK3 + pmet_r_0502_REV → L-serine + THF | cytoplasm | - | C5DRK3_ZYGRC | -
L-serine deaminase | L-serine → ammonium + pyruvate | cytoplasm | 4.3.1.17, 4.3.1.19 | C5DZ64_ZYGRC or ZYRO0F15774g | -
pyruvate carboxylase (No1) | ATP + bicarbonate + pyruvate + 4.6296e-06 prot_C5DT23 → ADP + H+ + oxaloacetate + phosphate | cytoplasm | - | ZYRO0C04818g | -
aspartate transaminase (reversible) (arm) | L-glutamate + oxaloacetate → pmet_r_0216_REV | cytoplasm | - | C5DRL3_ZYGRC or C5DZC7_ZYGRC | -
aspartate transaminase (reversible) (No1) | 4.8393e-07 prot_C5DRL3 + pmet_r_0216_REV → 2-oxoglutarate + L-aspartate | cytoplasm | - | C5DRL3_ZYGRC | -
glutamate synthase (NADH2) | 2-oxoglutarate + H+ + L-glutamine + NADH → 2 L-glutamate + NAD | cytoplasm | 1.4.1.14 | C5DQS4_ZYGRC | -
2-aminoadipate transaminase | 2-oxoadipic acid + L-glutamate → 2-oxoglutarate + L-2-aminoadipate | cytoplasm | 2.6.1.39, 2.6.1.57, 2.6.1.7 | ZYRO0B11088g or C5DT73_ZYGRC or C5E1F8_ZYGRC | -
phenylalanine transaminase | 2-oxoglutarate + L-phenylalanine → keto-phenylpyruvate + L-glutamate | cytoplasm | 2.6.1.39, 2.6.1.57 | C5DT73_ZYGRC | -
phenylalanine transaminase (reversible) | keto-phenylpyruvate + L-glutamate → 2-oxoglutarate + L-phenylalanine | cytoplasm | 2.6.1.39, 2.6.1.57 | C5DT73_ZYGRC | -
tryptophan transaminase | 2-oxoglutarate + L-tryptophan → indole-3-pyruvate + L-glutamate | cytoplasm | 2.6.1.39, 2.6.1.57 | C5DT73_ZYGRC | -
glutamate 5-kinase | ATP + L-glutamate → ADP + L-gamma-glutamyl phosphate | cytoplasm | 2.7.2.11 | C5DU45_ZYGRC | -
glutamate-5-semialdehyde dehydrogenase | H+ + L-gamma-glutamyl phosphate + NADPH → L-glutamic 5-semialdehyde + NADP(+) + phosphate | cytoplasm | 1.2.1.41 | C5DVA5_ZYGRC | -
isocitrate dehydrogenase (NADP) (arm) | isocitrate + NADP(+) → pmet_r_0659 | cytoplasm | - | ZYRO0E05016g or C5DRZ2_ZYGRC | -
isocitrate dehydrogenase (NADP) (No1) | pmet_r_0659 + 4.7646e-06 prot_C5E4D4 → 2-oxoglutarate + CO2 + NADPH | cytoplasm | - | ZYRO0E05016g | -
2-aminoadipate transaminase (reversible) | 2-oxoglutarate + L-2-aminoadipate → 2-oxoadipic acid + L-glutamate | cytoplasm | 2.6.1.39, 2.6.1.57, 2.6.1.7 | ZYRO0B11088g or C5DT73_ZYGRC or C5E1F8_ZYGRC | -
histidinol-phosphate transaminase | 3-(imidazol-4-yl)-2-oxopropyl dihydrogen phosphate + L-glutamate → 2-oxoglutarate + L-histidinol phosphate | cytoplasm | 2.6.1.9 | C5DPA3_ZYGRC | -
tyrosine transaminase (reversible) | 2-oxoglutarate + L-tyrosine → 3-(4-hydroxyphenyl)pyruvate + L-glutamate | cytoplasm | 2.6.1.39, 2.6.1.57 | C5DT73_ZYGRC | -
tyrosine transaminase | 3-(4-hydroxyphenyl)pyruvate + L-glutamate → 2-oxoglutarate + L-tyrosine | cytoplasm | 2.6.1.39, 2.6.1.57 | C5DT73_ZYGRC | -
aspartate transaminase (arm) | 2-oxoglutarate + L-aspartate → pmet_r_0216 | cytoplasm | - | C5DRL3_ZYGRC or C5DZC7_ZYGRC | -
aspartate transaminase (No1) | pmet_r_0216 + 8.6266e-07 prot_C5DRL3 → L-glutamate + oxaloacetate | cytoplasm | - | C5DRL3_ZYGRC | -
saccharopine dehydrogenase (NADP, L-glutamate forming) | H+ + L-allysine + L-glutamate + NADPH → H2O + L-saccharopine + NADP(+) | cytoplasm | 1.5.1.10 | C5DWU2_ZYGRC | -
saccharopine dehydrogenase (NAD, L-lysine forming) (No1) | H2O + L-saccharopine + NAD + 1.4775e-05 prot_C5DUQ8 → 2-oxoglutarate + H+ + L-lysine + NADH | cytoplasm | - | C5DUQ8_ZYGRC | -
isoleucine transaminase (No1) | 2-oxoglutarate + L-isoleucine + 2.584e-07 prot_C5E1Q1 → (S)-3-methyl-2-oxopentanoate + L-glutamate | cytoplasm | - | C5E1Q1_ZYGRC | -
isoleucine transaminase (reversible) (No1) | (S)-3-methyl-2-oxopentanoate + L-glutamate + 2.584e-07 prot_C5E1Q1 → 2-oxoglutarate + L-isoleucine | cytoplasm | - | C5E1Q1_ZYGRC | -
L-erythro-4-hydroxyglutamate:2-oxoglutarate aminotransferase (No1) | 2-oxoglutarate + erythro-4-hydroxy-L-glutamic acid + 8.6266e-07 prot_C5DRL3 → 4-hydroxy-2-oxoglutarate + L-glutamate | cytoplasm | - | C5DRL3_ZYGRC | -
glutamine synthetase (No1) | ammonium + ATP + L-glutamate + 3.9124e-05 prot_C5E113 → ADP + H+ + L-glutamine + phosphate | cytoplasm | - | C5E113_ZYGRC | -
anthranilate synthase | chorismate + L-glutamine → anthranilate + H+ + L-glutamate + pyruvate | cytoplasm | 4.1.3.27 | C5DQU0_ZYGRC and C5DZ89_ZYGRC | -
anthranilate phosphoribosyltransferase | anthranilate + PRPP → diphosphate + N-(5-phospho-beta-D-ribosyl)anthranilate | cytoplasm | 2.4.2.18 | C5DY18_ZYGRC | -
phosphoribosylanthranilate isomerase | N-(5-phospho-beta-D-ribosyl)anthranilate → 1-(2-carboxyphenylamino)-1-deoxy-D-ribulose 5-phosphate | cytoplasm | 5.3.1.24 | C5DPN7_ZYGRC | -
indole-3-glycerol-phosphate synthase | 1-(2-carboxyphenylamino)-1-deoxy-D-ribulose 5-phosphate + H+ → 1-C-(indol-3-yl)glycerol 3-phosphate + CO2 + H2O | cytoplasm | 4.1.1.48, 4.1.3.27 | C5DZ89_ZYGRC | -
tryptophan synthase (indoleglycerol phosphate) (No1) | 1-C-(indol-3-yl)glycerol 3-phosphate + L-serine + 0.012456 prot_C5E048 → glyceraldehyde 3-phosphate + H2O + L-tryptophan | cytoplasm | - | C5E048_ZYGRC | -
transketolase 1 (reversible) | glyceraldehyde 3-phosphate + sedoheptulose 7-phosphate → D-xylulose 5-phosphate + ribose-5-phosphate | cytoplasm | 2.2.1.1 | ZYRO0C16632g | -
transketolase 1 | D-xylulose 5-phosphate + ribose-5-phosphate → glyceraldehyde 3-phosphate + sedoheptulose 7-phosphate | cytoplasm | 2.2.1.1 | ZYRO0C16632g | -
transketolase 2 (reversible) | D-fructose 6-phosphate + glyceraldehyde 3-phosphate → D-erythrose 4-phosphate + D-xylulose 5-phosphate | cytoplasm | 2.2.1.1 | ZYRO0C16632g | -
transketolase 2 | D-erythrose 4-phosphate + D-xylulose 5-phosphate → D-fructose 6-phosphate + glyceraldehyde 3-phosphate | cytoplasm | 2.2.1.1 | ZYRO0C16632g | -
phosphofructokinase (arm) | ATP + D-fructose 6-phosphate → pmet_r_0886 | cytoplasm | - | C5DRF9_ZYGRC or C5DVS9_ZYGRC | -
phosphofructokinase (No1) | pmet_r_0886 + 7.7809e-07 prot_C5DRF9 → ADP + D-fructose 1,6-bisphosphate + H+ | cytoplasm | - | C5DRF9_ZYGRC | -
fructose-bisphosphate aldolase (No1) | D-fructose 1,6-bisphosphate + 4.3066e-06 prot_C5E4J1 → dihydroxyacetone phosphate + glyceraldehyde 3-phosphate | cytoplasm | - | C5E4J1_ZYGRC | -
triose-phosphate isomerase (No1) | dihydroxyacetone phosphate + 5.5556e-07 prot_C5E0G0 → glyceraldehyde 3-phosphate | cytoplasm | - | C5E0G0_ZYGRC | -
glyceraldehyde-3-phosphate dehydrogenase (No1) | glyceraldehyde 3-phosphate + NAD + phosphate + 9.5785e-06 prot_C5E0E4 → 1,3-bisphospho-D-glycerate + H+ + NADH | cytoplasm | - | C5E0E4_ZYGRC | -
diphosphoglyceromutase (No1) | 1,3-bisphospho-D-glycerate + 5.2411e-07 prot_C5DTS1 → 2,3-bisphospho-D-glyceric acid + H+ | cytoplasm | - | C5DTS1_ZYGRC | -
diphosphoglyceromutase (reversible) (No1) | 2,3-bisphospho-D-glyceric acid + H+ + 5.2411e-07 prot_C5DTS1 → 1,3-bisphospho-D-glycerate | cytoplasm | - | C5DTS1_ZYGRC | -
phosphoglycerate kinase (No1) | 1,3-bisphospho-D-glycerate + ADP + 2.8842e-07 prot_C5E496 → 3-phosphonato-D-glycerate(3-) + ATP | cytoplasm | - | C5E496_ZYGRC | -
phosphoglycerate dehydrogenase (No1) | 3-phosphonato-D-glycerate(3-) + NAD + 2.3304e-08 prot_C5DTI9 → 3-phospho-hydroxypyruvate + H+ + NADH | cytoplasm | - | C5DTI9_ZYGRC | -
phosphoserine transaminase (No1) | 3-phospho-hydroxypyruvate + L-glutamate + 1.225e-05 prot_C5DWG5 → 2-oxoglutarate + 3-phospho-serine | cytoplasm | - | C5DWG5_ZYGRC | -
leucine transaminase (No1) | 2-oxoglutarate + L-leucine + 3.0933e-07 prot_C5E1Q1 → 4-methyl-2-oxopentanoate + L-glutamate | cytoplasm | - | C5E1Q1_ZYGRC | -
leucine transaminase (reversible) (No1) | 4-methyl-2-oxopentanoate + L-glutamate + 2.584e-07 prot_C5E1Q1 → 2-oxoglutarate + L-leucine | cytoplasm | - | C5E1Q1_ZYGRC | -
valine transaminase (No1) | 2-oxoglutarate + L-valine + 2.2474e-07 prot_C5E1Q1 → 3-methyl-2-oxobutanoate + L-glutamate | cytoplasm | - | C5E1Q1_ZYGRC | -
2-isopropylmalate synthase | 3-methyl-2-oxobutanoate + acetyl-CoA + H2O → 2-isopropylmalate + CoA + H+ | cytoplasm | 2.3.3.13 | C5DRM6_ZYGRC or ZYRO0C05324g | -
2-isopropylmalate hydratase (reversible) (No1) | 2-isopropylmalate + 2.9965e-05 prot_C5E063 → 2-isopropylmaleic acid + H2O | cytoplasm | - | C5E063_ZYGRC | -
2-isopropylmalate hydratase (No1) | 2-isopropylmaleic acid + H2O + 2.9965e-05 prot_C5E063 → 2-isopropylmalate | cytoplasm | - | C5E063_ZYGRC | -
3-isopropylmalate dehydratase (reversible) (No1) | 2-isopropylmaleic acid + H2O + 2.9965e-05 prot_C5E063 → (2R,3S)-3-isopropylmalate | cytoplasm | - | C5E063_ZYGRC | -
3-isopropylmalate dehydratase (No1) | (2R,3S)-3-isopropylmalate + 2.9965e-05 prot_C5E063 → 2-isopropylmaleic acid + H2O | cytoplasm | - | C5E063_ZYGRC | -
3-isopropylmalate dehydrogenase (No1) | (2R,3S)-3-isopropylmalate + NAD + 3.0694e-05 prot_Q96WI0 → (2S)-2-isopropyl-3-oxosuccinate + H+ + NADH | cytoplasm | - | LEU3 | -
2-oxo-4-methyl-3-carboxypentanoate decarboxylation (No1) | (2S)-2-isopropyl-3-oxosuccinate + H+ + 2.2474e-07 prot_C5E1Q1 → 4-methyl-2-oxopentanoate + CO2 | cytoplasm | - | C5E1Q1_ZYGRC | -
valine transaminase (reversible) (No1) | 3-methyl-2-oxobutanoate + L-glutamate + 2.584e-07 prot_C5E1Q1 → 2-oxoglutarate + L-valine | cytoplasm | - | C5E1Q1_ZYGRC | -
phosphoserine phosphatase (L-serine) | 3-phospho-serine + H2O → L-serine + phosphate | cytoplasm | 3.1.3.3 | C5DX25_ZYGRC | -
cystathionine beta-synthase (No1) | L-homocysteine + L-serine + 1.292e-05 prot_C5DZT7 → H2O + L-cystathionine | cytoplasm | - | C5DZT7_ZYGRC | -
cystathionine g-lyase | H2O + L-cystathionine → 2-oxobutanoate + ammonium + L-cysteine | cytoplasm | 4.4.1.1 | C5DVD2_ZYGRC | -
O-succinylhomoserine lyase (L-cysteine) | L-cysteine + O-succinyl-L-homoserine → H+ + L-cystathionine + succinate | cytoplasm | 4.4.1.1 | C5DRG8_ZYGRC or C5DVD2_ZYGRC | -
O-succinylhomoserine lyase (L-cysteine) (reversible) | H+ + L-cystathionine + succinate → L-cysteine + O-succinyl-L-homoserine | cytoplasm | 4.4.1.1 | C5DRG8_ZYGRC or C5DVD2_ZYGRC | -
phosphoglycerate mutase (arm) | 3-phosphonato-D-glycerate(3-) → pmet_r_0893 | cytoplasm | - | ZYRO0A05896g or C5DTS1_ZYGRC | -
phosphoglycerate mutase (No1) | pmet_r_0893 + 5.2411e-07 prot_C5DPT2 → 2-phospho-D-glyceric acid | cytoplasm | - | ZYRO0A05896g | -
enolase | 2-phospho-D-glyceric acid → H2O + phosphoenolpyruvate | cytoplasm | 4.2.1.11 | C5DTW4_ZYGRC | -
enolase (reversible) | H2O + phosphoenolpyruvate → 2-phospho-D-glyceric acid | cytoplasm | 4.2.1.11 | C5DTW4_ZYGRC | -
phosphoglycerate mutase (reversible) (arm) | 2-phospho-D-glyceric acid → pmet_r_0893_REV | cytoplasm | - | ZYRO0A05896g or C5DTS1_ZYGRC | -
phosphoglycerate mutase (reversible) (No1) | 5.2411e-07 prot_C5DPT2 + pmet_r_0893_REV → 3-phosphonato-D-glycerate(3-) | cytoplasm | - | ZYRO0A05896g | -
phosphoglycerate kinase (reversible) (No1) | 3-phosphonato-D-glycerate(3-) + ATP + 7.8468e-07 prot_C5E496 → 1,3-bisphospho-D-glycerate + ADP | cytoplasm | - | C5E496_ZYGRC | -
glyceraldehyde-3-phosphate dehydrogenase (reversible) (No1) | 1,3-bisphospho-D-glycerate + H+ + NADH + 3.7742e-06 prot_C5E0E4 → glyceraldehyde 3-phosphate + NAD + phosphate | cytoplasm | - | C5E0E4_ZYGRC | -
transaldolase (No1) | glyceraldehyde 3-phosphate + sedoheptulose 7-phosphate + 1.213e-05 prot_C5DNZ5 → D-erythrose 4-phosphate + D-fructose 6-phosphate | cytoplasm | - | ZYRO0A12914g | -
3-deoxy-D-arabino-heptulosonate 7-phosphate synthetase (No1) | D-erythrose 4-phosphate + H2O + phosphoenolpyruvate + 2.3742e-05 prot_C5DX11 → 7-phospho-2-dehydro-3-deoxy-D-arabino-heptonic acid + phosphate | cytoplasm | - | C5DX11_ZYGRC | -
3-dehydroquinate synthase (No1) | 7-phospho-2-dehydro-3-deoxy-D-arabino-heptonic acid + 2.2222e-06 prot_C5DVG6 → 3-dehydroquinate + phosphate | cytoplasm | - | ARO1 | -
3-dehydroquinate dehydratase (No1) | 3-dehydroquinate + 2.2222e-06 prot_C5DVG6 → 3-dehydroshikimate + H2O | cytoplasm | - | ARO1 | -
shikimate dehydrogenase (No1) | 3-dehydroshikimate + H+ + NADPH + 2.898e-06 prot_C5DVG6 → NADP(+) + shikimate | cytoplasm | - | ARO1 | -
shikimate kinase (No1) | ATP + shikimate + 0.00018519 prot_C5DVG6 → 3-phosphoshikimic acid + ADP + H+ | cytoplasm | - | ARO1 | -
3-phosphoshikimate 1-carboxyvinyltransferase (No1) | 3-phosphoshikimic acid + phosphoenolpyruvate + 8.2672e-06 prot_C5DVG6 → 5-O-(1-carboxyvinyl)-3-phosphoshikimic acid + phosphate | cytoplasm | - | ARO1 | -
chorismate synthase (No1) | 5-O-(1-carboxyvinyl)-3-phosphoshikimic acid + 0.00031928 prot_C5DPE2 → chorismate + phosphate | cytoplasm | - | C5DPE2_ZYGRC | -
chorismate mutase (No1) | chorismate + 7.6947e-07 prot_C5DUE5 → prephenate | cytoplasm | - | C5DUE5_ZYGRC | -
prephenate dehydratase | H+ + prephenate → CO2 + H2O + keto-phenylpyruvate | cytoplasm | 4.2.1.51 | C5DSU3_ZYGRC | -
sedoheptulose 1,7-bisphosphate D-glyceraldehyde-3-phosphate-lyase (reversible) (No1) | D-erythrose 4-phosphate + dihydroxyacetone phosphate + 0.13889 prot_C5E4J1 → sedoheptulose 1,7-bisphosphate | cytoplasm | - | C5E4J1_ZYGRC | -
sedoheptulose bisphosphatase | sedoheptulose 1,7-bisphosphate → phosphate + sedoheptulose 7-phosphate | cytoplasm | 3.1.3.37 | C5DV40_ZYGRC | -
phosphofructokinase (s7p) (arm) | ATP + sedoheptulose 7-phosphate → pmet_r_0887 | cytoplasm | - | C5DRF9_ZYGRC or C5DVS9_ZYGRC | -
phosphofructokinase (s7p) (No1) | 7.7809e-07 prot_C5DRF9 + pmet_r_0887 → ADP + H+ + sedoheptulose 1,7-bisphosphate | cytoplasm | - | C5DRF9_ZYGRC | -
sedoheptulose 1,7-bisphosphate D-glyceraldehyde-3-phosphate-lyase (No1) | sedoheptulose 1,7-bisphosphate + 0.092593 prot_C5E4J1 → D-erythrose 4-phosphate + dihydroxyacetone phosphate | cytoplasm | - | C5E4J1_ZYGRC | -
transaldolase (reversible) (No1) | D-erythrose 4-phosphate + D-fructose 6-phosphate + 1.213e-05 prot_C5DNZ5 → glyceraldehyde 3-phosphate + sedoheptulose 7-phosphate | cytoplasm | - | ZYRO0A12914g | -
fructose-bisphosphate aldolase (reversible) (No1) | dihydroxyacetone phosphate + glyceraldehyde 3-phosphate + 0.13889 prot_C5E4J1 → D-fructose 1,6-bisphosphate | cytoplasm | - | C5E4J1_ZYGRC | -
triose-phosphate isomerase (reversible) (No1) | glyceraldehyde 3-phosphate + 1.6633e-08 prot_C5E0G0 → dihydroxyacetone phosphate | cytoplasm | - | C5E0G0_ZYGRC | -
D-fructose 1-phosphate D-glyceraldehyde-3-phosphate-lyase (reversible) (No1) | D-glyceraldehyde + dihydroxyacetone phosphate + 0.13889 prot_C5E4J1 → D-fructose 1-phosphate | cytoplasm | - | C5E4J1_ZYGRC | -
D-fructose 1-phosphate D-glyceraldehyde-3-phosphate-lyase (No1) | D-fructose 1-phosphate + 4.5687e-05 prot_C5E4J1 → D-glyceraldehyde + dihydroxyacetone phosphate | cytoplasm | - | C5E4J1_ZYGRC | -
phosphofructokinase (s7p) (No2) | 7.7809e-07 prot_C5DVS9 + pmet_r_0887 → ADP + H+ + sedoheptulose 1,7-bisphosphate | cytoplasm | - | C5DVS9_ZYGRC | -
phosphoglycerate mutase (reversible) (No2) | 5.2411e-07 prot_C5DTS1 + pmet_r_0893_REV → 3-phosphonato-D-glycerate(3-) | cytoplasm | - | C5DTS1_ZYGRC | -
pyruvate kinase (No1) | ADP + H+ + phosphoenolpyruvate + 1.1973e-06 prot_C5DV84 → ATP + pyruvate | cytoplasm | - | C5DV84_ZYGRC | -
phosphoglycerate mutase (No2) | 5.2411e-07 prot_C5DTS1 + pmet_r_0893 → 2-phospho-D-glyceric acid | cytoplasm | - | C5DTS1_ZYGRC | -
phosphofructokinase (No2) | pmet_r_0886 + 7.7809e-07 prot_C5DVS9 → ADP + D-fructose 1,6-bisphosphate + H+ | cytoplasm | - | C5DVS9_ZYGRC | -
ribulose 5-phosphate 3-epimerase (reversible) (No1) | D-xylulose 5-phosphate + 2.1368e-07 prot_C5DV34 → D-ribulose 5-phosphate | cytoplasm | - | C5DV34_ZYGRC | -
ribose-5-phosphate isomerase | D-ribulose 5-phosphate → ribose-5-phosphate | cytoplasm | 5.3.1.6 | C5E421_ZYGRC | -
phosphoribosylpyrophosphate synthetase | ATP + ribose-5-phosphate → AMP + H+ + PRPP | cytoplasm | 2.7.6.1 | (C5DS15_ZYGRC and ZYRO0B03322g) or (C5DS15_ZYGRC and C5DQQ9_ZYGRC) or (ZYRO0B03322g and C5DR16_ZYGRC) | -
ATP phosphoribosyltransferase | ATP + PRPP → 5-phosphoribosyl-ATP + diphosphate | cytoplasm | 2.4.2.17 | C5DWQ6_ZYGRC | -
phosphoribosyl-ATP pyrophosphatase | 5-phosphoribosyl-ATP + H2O → 1-(5-phosphoribosyl)-5'-AMP + diphosphate + H+ | cytoplasm | 1.1.1.23, 3.5.4.19, 3.6.1.31 | C5DZ22_ZYGRC | -
phosphoribosyl-AMP cyclohydrolase | 1-(5-phosphoribosyl)-5'-AMP + H2O → 1-(5-phospho-D-ribosyl)-5-[(5-phospho-D-ribosylamino)methylideneamino]imidazole-4-carboxamide | cytoplasm | 1.1.1.23, 3.5.4.19, 3.6.1.31 | C5DZ22_ZYGRC | -
1-(5-phosphoribosyl)-5-[(5-phosphoribosylamino)methylideneamino)imidazole-4-carboxamide isomerase (No1) | 1-(5-phospho-D-ribosyl)-5-[(5-phospho-D-ribosylamino)methylideneamino]imidazole-4-carboxamide + 8.6806e-06 prot_C5DWL4 → 5-[(5-phospho-1-deoxy-D-ribulos-1-ylamino)methylideneamino]-1-(5-phospho-D-ribosyl)imidazole-4-carboxamide | cytoplasm | - | C5DWL4_ZYGRC | -
Imidazole-glycerol-3-phosphate synthase (No1) | 5-[(5-phospho-1-deoxy-D-ribulos-1-ylamino)methylideneamino]-1-(5-phospho-D-ribosyl)imidazole-4-carboxamide + L-glutamine + 2.3742e-05 prot_C5E1L8 → AICAR + D-erythro-1-(imidazol-4-yl)glycerol 3-phosphate + H+ + L-glutamate | cytoplasm | - | C5E1L8_ZYGRC | -
imidazoleglycerol-phosphate dehydratase (No1) | D-erythro-1-(imidazol-4-yl)glycerol 3-phosphate + 0.00010753 prot_Q9UVE1 → 3-(imidazol-4-yl)-2-oxopropyl dihydrogen phosphate + H2O | cytoplasm | - | HIS7 | -
ribose-5-phosphate isomerase (reversible) | ribose-5-phosphate → D-ribulose 5-phosphate | cytoplasm | 5.3.1.6 | C5E421_ZYGRC | -
ribulose 5-phosphate 3-epimerase (No1) | D-ribulose 5-phosphate + 2.1368e-07 prot_C5DV34 → D-xylulose 5-phosphate | cytoplasm | - | C5DV34_ZYGRC | -
aspartate transaminase (No2) | pmet_r_0216 + 8.6266e-07 prot_C5DZC7 → L-glutamate + oxaloacetate | cytoplasm | - | C5DZC7_ZYGRC | -

Subsystem: Biosynthesis of amino acids